Organism: Halomonas alimentaria. Proteins placed by automatic annotation (unreviewed entries).

Member: 3-deoxy-8-phosphooctulonate synthase (EC 2.5.1.55). Genes: kdsA (GRB96_01345, A0A7X4W2F4)
  D-arabinose 5-phosphate + phosphoenolpyruvate + H2O = 3-deoxy-alpha-D-manno-2-octulosonate-8-phosphate + phosphate [RHEA:14053]
Member: Kdo2-lipid IVA acyltransferase (EC 2.3.1.241). Genes: lpxL (GRB96_04715, A0A7X5ANV4)
  an alpha-Kdo-(2->4)-alpha-Kdo-(2->6)-lipid IVA + a fatty acyl-[ACP] = an alpha-Kdo-(2->4)-alpha-Kdo-(2->6)-(acyl)-lipid IVA + holo-[ACP] [RHEA:69396]

Pathway: lipopolysaccharide biosynthesis (bacterial outer membrane biogenesis) in Halomonas alimentaria.
